Organism: Chlamydia trachomatis A/HAR-13. Proteins placed by automatic annotation (unreviewed entries).

Sub-pathway: lipid IV(A) from (3R)-3-hydroxytetradecanoyl-[acyl-carrier-protein] and UDP-N-acetyl-alpha-D-glucosamine
Step 6 of 6: tetraacyldisaccharide 4'-kinase (EC 2.7.1.130). Genes: lpxK (CTA_0437, A0A0H2X0Z5)
  a lipid A disaccharide + ATP = a lipid IVA + ADP + H(+) [RHEA:67840]

Pathway: lipid IV(A) biosynthesis (glycolipid biosynthesis) in Chlamydia trachomatis A/HAR-13.
